AMP biosynthesis via salvage pathway in Antarcticimicrobium sediminis

Class: Purine metabolism. Proteins placed by automatic annotation (unreviewed entries).

Sub-pathway: AMP from ADP
Step 1 of 1: adenylate kinase (EC 2.7.4.3). Genes: adk (E1B25_08345, A0A4R5EVU0), adk (E1B25_01180, A0A4R5F135)
  AMP + ATP = 2 ADP [RHEA:12973]

Sub-pathway: AMP from adenine
Step 1 of 1: adenine phosphoribosyltransferase (EC 2.4.2.7). Genes: apt (E1B25_16770, A0A4R5EM08)
  AMP + diphosphate = 5-phospho-alpha-D-ribose 1-diphosphate + adenine [RHEA:16609]
